Organism: Chlamydomonas reinhardtii
Source: MapMan bin assignment (MapMan 3, JGI v5.5)

Genes assigned to this bin (1):
- CHLRE_06g251150v5 (uncharacterized protein)

MapMan bin: PS > lightreaction > unspecified;PS > lightreaction > photosystem I > LHC-I
Parent bin: PS > lightreaction > unspecified;PS > lightreaction > photosystem I
